A KEGG organism pathway
Organism: Candidatus Formimonas warabiya (Prokaryotes > Bacteria > Clostridia > Formimonas)
The steps and any description are KEGG's general ones. This genome's genes are matched to them by orthology.

## Reactions
- 4-Hydroxybenzoyl-CoA => Benzoyl-CoA. 4-Hydroxybenzoyl-CoA + Reduced ferredoxin <=> Benzoyl-CoA + Oxidized ferredoxin + H2O (R05316, EC 1.1.7.1). Catalysed by 4-hydroxybenzoyl-CoA reductase subunit beta: DCMF_00940.
- Phenol => 4-Hydroxybenzoate. 4-Hydroxybenzoate <=> Phenol + CO2 (R01238, EC 4.1.1.61). Catalysed by 4-hydroxybenzoate decarboxylase subunit C: DCMF_23145.

This pathway is Aminobenzoate degradation - Candidatus Formimonas warabiya.
KEGG pathway fwa00627
Class: Metabolism > Xenobiotics biodegradation and metabolism
